Lysine biosynthesis in Amylolactobacillus amylophilus DSM 20533 JCM 1125

Genome GCF_001936335.1 (Bacilli); 8 of 12 orthologous groups present.

- MetL1, Aspartate kinase (COG0527; EC 2.7.2.4): LA20533_RS03790 (WP_056945855.1, 456 aa)
  L-aspartate + ATP = 4-phospho-L-aspartate + ADP
- Asd, Aspartate-semialdehyde dehydrogenase (COG0136; EC 1.2.1.11): LA20533_RS03785 (WP_054746181.1, 350 aa)
  L-aspartate 4-semialdehyde + phosphate + NADP(+) = 4-phospho-L-aspartate + NADPH + H(+)
- DapA, 4-hydroxy-tetrahydrodipicolinate synthase (COG0329; EC 4.3.3.7): LA20533_RS03770 (WP_054746179.1, 292 aa)
  L-aspartate 4-semialdehyde + pyruvate = (2S,4S)-4-hydroxy-2,3,4,5-tetrahydrodipicolinate + H2O + H(+)
- DapB, 4-hydroxy-tetrahydrodipicolinate reductase (COG0289; EC 1.17.1.8): LA20533_RS03775 (WP_056945857.1, 256 aa)
  (1) (S)-2,3,4,5-tetrahydrodipicolinate + NAD(+) + H2O = (2S,4S)-4-hydroxy-2,3,4,5-tetrahydrodipicolinate + NADH + H(+). (2) (S)-2,3,4,5-tetrahydrodipicolinate + NADP(+) + H2O = (2S,4S)-4-hydroxy-2,3,4,5-tetrahydrodipicolinate + NADPH + H(+)
- DapD, Tetrahydrodipicolinate N-succinyltransferase (COG2171; EC 2.3.1.117): LA20533_RS03760 (WP_056945858.1, 236 aa)
  (S)-2,3,4,5-tetrahydrodipicolinate + succinyl-CoA + H2O = (S)-2-succinylamino-6-oxoheptanedioate + CoA
- AbgB, N-acetyldiaminopimelate deacetylase (COG1473; EC 3.5.1.47): LA20533_RS03765 (WP_054746178.1, 383 aa)
  N-acetyl-(2S,6S)-2,6-diaminopimelate + H2O = (2S,6S)-2,6-diaminopimelate + acetate
- DapF, Diaminopimelate epimerase (COG0253; EC 5.1.1.7): LA20533_RS03795 (WP_056945854.1, 325 aa)
  (2S,6S)-2,6-diaminopimelate = meso-2,6-diaminopimelate
- LysA, Diaminopimelate decarboxylase (COG0019; EC 4.1.1.20): LA20533_RS03755 (WP_054746177.1, 451 aa)
  meso-2,6-diaminopimelate + H(+) = L-lysine + CO2
Not found in this genome: ARO8 (COG1167), LysX (COG0189), Lys2b (COG3320), Saccharopine reductase (COG1748)
